# Lipid metabolism > lipid trafficking > endoplasmic reticulum-plastid lipid transfer > phospholipid transverse translocation > ALA-ALIS flippase complex

Organism: Olea europaea
Source: MapMan bin assignment (PLAZA 5.0)

Lipid metabolism > lipid trafficking > endoplasmic reticulum-plastid lipid transfer > phospholipid transverse translocation > ALA-ALIS flippase complex > P4-type ATPase component ALA (15):
Oeu000485.1, Oeu004349.1, Oeu004714.1, Oeu007828.1, Oeu011715.3, Oeu013058.1, Oeu024011.4, Oeu024122.1, Oeu044397.1, Oeu044399.1, Oeu044544.2, Oeu053660.3, Oeu054550.1, Oeu058673.1, Oeu062925.1

Lipid metabolism > lipid trafficking > endoplasmic reticulum-plastid lipid transfer > phospholipid transverse translocation > ALA-ALIS flippase complex > regulatory component ALIS (7):
Oeu002793.1 Oeu005063.1 Oeu008945.1 Oeu025999.1 Oeu042525.1 Oeu044191.1 Oeu048995.1

Identifier: 5.8.2.1.1
Parent bin: Lipid metabolism > lipid trafficking > endoplasmic reticulum-plastid lipid transfer > phospholipid transverse translocation
Child terms with annotated genes: Lipid metabolism > lipid trafficking > endoplasmic reticulum-plastid lipid transfer > phospholipid transverse translocation > ALA-ALIS flippase complex > P4-type ATPase component ALA (15); Lipid metabolism > lipid trafficking > endoplasmic reticulum-plastid lipid transfer > phospholipid transverse translocation > ALA-ALIS flippase complex > regulatory component ALIS (7)
